RNA processing > organelle machinery > ribonuclease activities > exoribonuclease (ERIL)
Lactuca sativa, MapMan bin assignment (PLAZA 5.0)

Identifier: 16.11.1.6
Parent bin: RNA processing > organelle machinery > ribonuclease activities

Genes assigned to this bin (1):
- Lsat_1_v5_gn_9_98661
